# Protein biosynthesis > ribosome biogenesis > small ribosomal subunit (SSU) > SSU proteome > component RPS25

Organism: Petunia axillaris
Source: MapMan bin assignment (PLAZA 5.0)

Genes assigned to this bin (3):
- Peaxi162Scf00003g01123
- Peaxi162Scf00539g00411
- Peaxi162Scf00684g00227

Identifier: 17.1.3.1.26
Parent bin: Protein biosynthesis > ribosome biogenesis > small ribosomal subunit (SSU) > SSU proteome
